EMBL GEMs Leptospira wolbachii serovar Codice str CDC: Murein Recycling
Organism: Leptospira wolbachii serovar Codice str CDC
27 reactions and 13 genes.
The model file names no subsystems; reactions are grouped by the subsystem or pathway that their identifiers have in BiGG, VMH, KEGG or MetaCyc, so a group may be only a fragment of its pathway.

1. D-alanine-D-alanine dipeptidase, EC 3.4.13.22
   D-Alanyl-D-alanine + H2O → 2 D-Alanine  (cytosol)
   Genes: WP_040507195.1

2. Murein D,D-endopeptidase (murein4px4px4p) (periplasm)
   H2O + Three disacharide linked murein units (tetrapeptide crosslinked tetrapeptide (A2pm->D-ala) & tetrapeptide corsslinked tetrapeptide (A2pm->D-ala)) (middle of chain) → Three disacharide linked murein units (tetrapeptide crosslinked tetrapeptide (A2pm->D-ala), one uncrosslinked tetrapaptide) (middle of chain)  (periplasm)

3. Murein lytic transglycosylase (murein4px4p4p) (periplasm)
   Three disacharide linked murein units (tetrapeptide crosslinked tetrapeptide (A2pm->D-ala), one uncrosslinked tetrapaptide) (middle of chain) → N-Acetyl-D-glucosamine(anhydrous)N-Acetylmuramyl-tetrapeptide + Two disacharide linked murein units, tetrapeptide corsslinked tetrapeptide (A2pm->D-ala) (middle of chain)  (periplasm)
   Genes: WP_015680566.1 or WP_015681783.1 or WP_015683019.1

4. N-Acetyl-D-glucosamine(anhydrous)N-Acetylmuramyl-tetrapeptide amidase (periplasm)
   N-Acetyl-D-glucosamine(anhydrous)N-Acetylmuramyl-tetrapeptide + H2O → L-alanine-D-glutamate-meso-2,6-diaminoheptanedioate-D-alanine + N-Acetyl-D-glucosamine(anhydrous)N-Acetylmuramic acid  (periplasm)
   Genes: WP_051122347.1

5. Tetrapeptide (LalaDgluMdapDala) transport via ABC system (periplasm)
   ATP [cytosol] + H2O [cytosol] + L-alanine-D-glutamate-meso-2,6-diaminoheptanedioate-D-alanine [periplasm] → L-alanine-D-glutamate-meso-2,6-diaminoheptanedioate-D-alanine [cytosol] + ADP [cytosol] + H+ [cytosol] + Phosphate [cytosol]

6. UDP-N-acetylmuramate:L-alanyl-gamma-D-glutamyl-meso-diaminopimelate-D-alanine ligase
   L-alanine-D-glutamate-meso-2,6-diaminoheptanedioate-D-alanine + ATP + UDP-N-acetylmuramate → ADP + H+ + Phosphate + UDP-N-acetylmuramoyl-L-alanyl-D-gamma-glutamyl-meso-2,6-diaminopimelate-D-alanine  (cytosol)
   Genes: WP_015680756.1

7. UDP-N-acetylmuramoyl-L-alanyl-D-gamma-glutamyl-meso-2,6-diaminopimelate-D-alanine L,D-carboxypeptidase
   H2O + UDP-N-acetylmuramoyl-L-alanyl-D-gamma-glutamyl-meso-2,6-diaminopimelate-D-alanine → D-Alanine + UDP-N-acetylmuramoyl-L-alanyl-D-gamma-glutamyl-meso-2,6-diaminopimelate  (cytosol)

8. GlcNAc-anhMurNAc tetrapeptide transport in via proton symport (periplasm)
   N-Acetyl-D-glucosamine(anhydrous)N-Acetylmuramyl-tetrapeptide [periplasm] + H+ [periplasm] → N-Acetyl-D-glucosamine(anhydrous)N-Acetylmuramyl-tetrapeptide [cytosol] + H+ [cytosol]

9. N-Acetyl-D-glucosamine(anhydrous)N-Acetylmuramyl-tetrapeptide amidase
   N-Acetyl-D-glucosamine(anhydrous)N-Acetylmuramyl-tetrapeptide + H2O → L-alanine-D-glutamate-meso-2,6-diaminoheptanedioate-D-alanine + N-Acetyl-D-glucosamine(anhydrous)N-Acetylmuramic acid  (cytosol)
   Genes: WP_051122347.1

10. N-Acetyl-D-glucosamine(anhydrous)N-Acetylmuramyl beta -1,4-N-acetylglucosaminidase
   N-Acetyl-D-glucosamine(anhydrous)N-Acetylmuramic acid + H2O → N-Acetyl-D-glucosamine + 1,6-anhydrous-N-Acetylmuramate  (cytosol)
   Genes: WP_015680303.1

11. N-acetylglucosamine kinase, EC 2.7.1.59
   N-Acetyl-D-glucosamine + ATP → N-Acetyl-D-glucosamine 6-phosphate + ADP + H+  (cytosol)

12. 1,6-anhydrous-N-Acetylmuramate kinase
   1,6-anhydrous-N-Acetylmuramate + ATP + H2O → N-acetylmuramate 6-phosphate + ADP + H+  (cytosol)

13. N-Acetyl-D-glucosamine(anhydrous)N-Acetylmuramyl-tetrapeptide beta -1,4-N-acetylglucosaminidase
   N-Acetyl-D-glucosamine(anhydrous)N-Acetylmuramyl-tetrapeptide + H2O → N-Acetyl-D-glucosamine + 1,6-anhydrous-N-Acetylmuramyl-tetrapeptide  (cytosol)
   Genes: WP_015680303.1

14. Anhydrous-N-Acetylmuramyl-tetrapeptide amidase
   1,6-anhydrous-N-Acetylmuramyl-tetrapeptide + H2O → L-alanine-D-glutamate-meso-2,6-diaminoheptanedioate-D-alanine + 1,6-anhydrous-N-Acetylmuramate  (cytosol)
   Genes: WP_051122347.1

15. Murein D,D-endopeptidase (murein4px4p) (periplasm)
   H2O + Two disacharide linked murein units, tetrapeptide corsslinked tetrapeptide (A2pm->D-ala) (middle of chain) → Two linked disacharide tetrapeptide murein units (uncrosslinked, middle of chain)  (periplasm)

16. Murein lytic transglycosylase (murein4p4p) (periplasm)
   Two linked disacharide tetrapeptide murein units (uncrosslinked, middle of chain) → 2 N-Acetyl-D-glucosamine(anhydrous)N-Acetylmuramyl-tetrapeptide  (periplasm)
   Genes: WP_015680566.1 or WP_015681783.1 or WP_015683019.1

17. Murein L,D-endopeptidase (murein3px3p) (periplasm)
   H2O + Two disacharide linked murein units, tripeptide crosslinked tripeptide (A2pm->A2pm) (middle of chain) → Two linked disacharide tripeptide murein units (uncrosslinked, middle of chain)  (periplasm)
   Genes: WP_015680653.1 or WP_015680777.1 or WP_015681422.1 or WP_015682037.1 or WP_015682407.1 or WP_040506554.1

18. Murein lytic transglycosylase (murein3p3p) (periplasm)
   Two linked disacharide tripeptide murein units (uncrosslinked, middle of chain) → 2 N-Acetyl-D-glucosamine(anhydrous)N-Acetylmuramyl-tripeptide  (periplasm)
   Genes: WP_015680566.1 or WP_015681783.1 or WP_015683019.1

19. N-Acetyl-D-glucosamine(anhydrous)N-Acetylmuramyl-tripeptide amidase (periplasm)
   N-Acetyl-D-glucosamine(anhydrous)N-Acetylmuramyl-tripeptide + H2O → L-alanine-D-glutamate-meso-2,6-diaminoheptanedioate + N-Acetyl-D-glucosamine(anhydrous)N-Acetylmuramic acid  (periplasm)
   Genes: WP_051122347.1

20. Tripeptide (LalaDgluMdap) transport via ABC system (periplasm)
   ATP [cytosol] + H2O [cytosol] + L-alanine-D-glutamate-meso-2,6-diaminoheptanedioate [periplasm] → L-alanine-D-glutamate-meso-2,6-diaminoheptanedioate [cytosol] + ADP [cytosol] + H+ [cytosol] + Phosphate [cytosol]

21. UDP-N-acetylmuramate:L-alanyl-gamma-D-glutamyl-meso-diaminopimelate ligase
   L-alanine-D-glutamate-meso-2,6-diaminoheptanedioate + ATP + UDP-N-acetylmuramate → ADP + H+ + Phosphate + UDP-N-acetylmuramoyl-L-alanyl-D-gamma-glutamyl-meso-2,6-diaminopimelate  (cytosol)
   Genes: WP_015680756.1

22. GlcNAc-anhMurNAc tripeptide transport in via proton symport (periplasm)
   N-Acetyl-D-glucosamine(anhydrous)N-Acetylmuramyl-tripeptide [periplasm] + H+ [periplasm] → N-Acetyl-D-glucosamine(anhydrous)N-Acetylmuramyl-tripeptide [cytosol] + H+ [cytosol]

23. N-Acetyl-D-glucosamine(anhydrous)N-Acetylmuramyl-tripeptide amidase
   N-Acetyl-D-glucosamine(anhydrous)N-Acetylmuramyl-tripeptide + H2O → L-alanine-D-glutamate-meso-2,6-diaminoheptanedioate + N-Acetyl-D-glucosamine(anhydrous)N-Acetylmuramic acid  (cytosol)
   Genes: WP_051122347.1

24. N-Acetyl-D-glucosamine(anhydrous)N-Acetylmuramyl-tripeptide beta -1,4-N-acetylglucosaminidase
   N-Acetyl-D-glucosamine(anhydrous)N-Acetylmuramyl-tripeptide + H2O → N-Acetyl-D-glucosamine + 1,6-anhydrous-N-Acetylmuramyl-tripeptide  (cytosol)
   Genes: WP_015680303.1

25. Anhydrous-N-Acetylmuramyl-tripeptide amidase
   1,6-anhydrous-N-Acetylmuramyl-tripeptide + H2O → L-alanine-D-glutamate-meso-2,6-diaminoheptanedioate + 1,6-anhydrous-N-Acetylmuramate  (cytosol)
   Genes: WP_051122347.1

26. Murein L,D-endopeptidase (murein5px3p) (periplasm)
   H2O + Two disacharide linked murein units, pentapeptide corsslinked tripeptide (A2pm->A2pm) (middle of chain) → Two linked disacharide pentapeptide and tripeptide murein units (uncrosslinked, middle of chain)  (periplasm)
   Genes: WP_015680653.1 or WP_015680777.1 or WP_015681422.1 or WP_015682037.1 or WP_015682407.1 or WP_040506554.1

27. Murein lytic transglycosylase (murein4p3p) (periplasm)
   Two linked disacharide tetrapeptide and tripeptide murein units (uncrosslinked, middle of chain) → N-Acetyl-D-glucosamine(anhydrous)N-Acetylmuramyl-tripeptide + N-Acetyl-D-glucosamine(anhydrous)N-Acetylmuramyl-tetrapeptide  (periplasm)
   Genes: WP_015680566.1 or WP_015681783.1 or WP_015683019.1